Carbohydrate-active enzymes of one genome, by CAZy family (locus or protein name [GenBank protein]).
Glycoside Hydrolases (GH) in 29 proteins; GlycosylTransferases (GT) in 48 proteins; Carbohydrate Esterases (CE) in 2 proteins; Carbohydrate-Binding Modules (CBM) in 11 proteins

GH1
  G8B19_00355 [UNL57327.1]
  G8B19_01020 [UNL57434.1]
  G8B19_06890 [UNL58482.1]
  G8B19_09185 [UNL58882.1]
  G8B19_02660 [UNL57732.1]
  G8B19_07265 [UNL58550.1]
GH2
  G8B19_06840 [UNL58474.1]
GH3
  G8B19_09310 [UNL58902.1]
GH13
  G8B19_00430 [UNL57342.1]
  G8B19_06730 (TreC) [UNL58452.1]
  G8B19_01425 (GtfA) [UNL57508.1]
  G8B19_06130 [UNL58340.1]
  G8B19_00460 [UNL57348.1]
GH25
  G8B19_03035 [UNL59113.1]
GH25+CBM50
  G8B19_01745 [UNL57566.1]
GH25+CBM50+CBM50+CBM50
  G8B19_02935 [UNL57783.1]
GH32
  G8B19_09275 [UNL58898.1]
GH36
  G8B19_01420 [UNL57507.1]
  G8B19_06835 [UNL58473.1]
GH38
  G8B19_00140 [UNL57290.1]
GH65
  G8B19_00415 [UNL57339.1]
GH73
  G8B19_07470 [UNL58586.1]
  G8B19_08195 [UNL58711.1]
GH73+CBM50+CBM50+CBM50+CBM50+CBM50
  G8B19_00885 [UNL57412.1]
GHnc
  G8B19_06810 [UNL58468.1]
  G8B19_03045 [UNL57804.1]
GT1
  G8B19_03800 (fragment) [UNL57935.1]
  G8B19_03795 (fragment) [UNL57934.1]
GT2
  G8B19_03735 [UNL57924.1]
  G8B19_03780 [UNL57932.1]
  G8B19_07580 [UNL58608.1]
  G8B19_02390 [UNL57685.1]
  G8B19_02360 [UNL57679.1]
  G8B19_07550 [UNL58602.1]
  G8B19_06930 (fragment) [UNL58488.1]
  G8B19_07480 [UNL58588.1]
  G8B19_07555 [UNL58603.1]
  G8B19_02300 [UNL57670.1]
  G8B19_07525 [UNL58597.1]
  G8B19_02365 [UNL57680.1]
  G8B19_02395 [UNL57686.1]
GT2+GT2
  G8B19_02370 [UNL57681.1]
GT2+GT8
  G8B19_07010 [UNL58503.1]
GT4
  G8B19_07510 [UNL58594.1]
  G8B19_06090 [UNL58333.1]
  G8B19_02355 [UNL57678.1]
  G8B19_06095 [UNL58334.1]
  G8B19_03785 (fragment) [UNL59122.1]
  G8B19_02710 [UNL57742.1]
  G8B19_06910 (GtfA) [UNL58486.1]
GT5
  G8B19_06140 (GlgA) [UNL58342.1]
GT8
  G8B19_06940 [UNL58490.1]
  G8B19_06915 (GtfB) [UNL58487.1]
  G8B19_07000 [UNL58501.1]
  G8B19_06880 [UNL58480.1]
GT26
  G8B19_07960 [UNL58667.1]
GT28
  G8B19_04350 (MurG) [UNL58037.1]
GT32
  G8B19_03775 [UNL57931.1]
GT35
  G8B19_06135 [UNL58341.1]
GT51
  G8B19_04725 [UNL58099.1]
  G8B19_03490 [UNL57884.1]
  G8B19_02415 [UNL57690.1]
  G8B19_02055 [UNL57622.1]
GT111
  G8B19_07540 [UNL58600.1]
GT113
  G8B19_06905 (fragment) [UNL58485.1]
  G8B19_07535 [UNL58599.1]
  G8B19_10030 [UNL59024.1]
  G8B19_06900 (fragment) [UNL58484.1]
GT119
  G8B19_04215 [UNL58012.1]
  G8B19_01595 [UNL57538.1]
GT125
  G8B19_07530 [UNL58598.1]
  G8B19_03755 [UNL57927.1]
  G8B19_01605 [UNL57540.1]
CE9
  G8B19_07950 (NagA) [UNL58665.1]
CEnc
  G8B19_08090 [UNL58691.1]
CBM34+GH13
  G8B19_09010 [UNL58849.1]
  G8B19_00435 [UNL57343.1]
CBM48+GH13
  G8B19_06155 (GlgB) [UNL59164.1]
CBM50
  G8B19_03010 [UNL57798.1]
  G8B19_02080 [UNL57627.1]
  G8B19_05335 [UNL58206.1]
  G8B19_09510 [UNL58940.1]
CBM50+CBM50+CBM50
  G8B19_08990 [UNL58845.1]

Name of this entry: Ligilactobacillus agilis L3.